Pathway: One carbon pool by folate - Fusobacterium hominis
KEGG pathway fho00670
Organism: Fusobacterium hominis (Prokaryotes > Bacteria > Fusobacteriota > Fusobacterium)
Derived from the reference map by orthology, which does not show that the pathway is active here.
Class: Metabolism > Metabolism of cofactors and vitamins

C1-unit interconversion, prokaryotes (module M00140, complete in this genome):
(1) Tetrahydrofolate <=> 5,10-Methylenetetrahydrofolate. 5,10-Methylenetetrahydrofolate + Glycine + H2O <=> Tetrahydrofolate + L-Serine (R00945, EC 2.1.2.1). Catalysed by glycine hydroxymethyltransferase: H9Q81_09680.
(2) 5,10-Methylenetetrahydrofolate <=> 5,10-Methenyltetrahydrofolate. 5,10-Methylenetetrahydrofolate + NADP+ <=> 5,10-Methenyltetrahydrofolate + NADPH (R01220, EC 1.5.1.5). Catalysed by methylenetetrahydrofolate dehydrogenase (NADP+) / methenyltetrahydrofolate cyclohydrolase: folD (H9Q81_04575).
(3) 5,10-Methenyltetrahydrofolate <=> 10-Formyltetrahydrofolate. 5,10-Methenyltetrahydrofolate + H2O <=> 10-Formyltetrahydrofolate + H+ (R01655, EC 3.5.4.9). Catalysed by methylenetetrahydrofolate dehydrogenase (NADP+) / methenyltetrahydrofolate cyclohydrolase: folD.
(4) 10-Formyltetrahydrofolate <=> Tetrahydrofolate. Tetrahydrofolate + Formate + ATP <=> ADP + Orthophosphate + 10-Formyltetrahydrofolate (R00943, EC 6.3.4.3). Catalysed by formate--tetrahydrofolate ligase: H9Q81_03755.

Further reactions:
* L-Methionine => S-Adenosyl-L-methionine. Orthophosphate + Diphosphate + S-Adenosyl-L-methionine <=> ATP + L-Methionine + H2O (R00177, EC 2.5.1.6). Catalysed by S-adenosylmethionine synthetase: H9Q81_10175.
* 5,10-Methylenetetrahydrofolate <=> Dihydrofolate. dUMP + 5,10-Methylenetetrahydrofolate <=> Dihydrofolate + dTMP (R02101, EC 2.1.1.45). Catalysed by thymidylate synthase: thyA (H9Q81_00190).
* Dihydrofolate <=> Tetrahydrofolate. Tetrahydrofolate + NAD+ <=> Dihydrofolate + NADH + H+ (R00936, EC 1.5.1.3). Catalysed by dihydrofolate reductase: H9Q81_00195.
* Dihydrofolate <=> Tetrahydrofolate. Tetrahydrofolate + NADP+ <=> Dihydrofolate + NADPH + H+ (R00939, EC 1.5.1.3). Catalysed by dihydrofolate reductase: H9Q81_00195.
* Folinic acid => 5,10-Methenyltetrahydrofolate. ATP + Folinic acid + H+ <=> ADP + Orthophosphate + 5,10-Methenyltetrahydrofolate (R02301, EC 6.3.3.2). Catalysed by 5-formyltetrahydrofolate cyclo-ligase: H9Q81_00425.
* 5,10-Methenyltetrahydrofolate => Tetrahydrofolate. 5'-Phosphoribosylglycinamide + 5,10-Methenyltetrahydrofolate + H2O <=> 5'-Phosphoribosyl-N-formylglycinamide + Tetrahydrofolate (R04326, EC 2.1.2.2). Catalysed by phosphoribosylglycinamide formyltransferase 1: H9Q81_03725.
* 10-Formyltetrahydrofolate <=> Tetrahydrofolate. 10-Formyltetrahydrofolate + 5'-Phosphoribosylglycinamide <=> Tetrahydrofolate + 5'-Phosphoribosyl-N-formylglycinamide (R04325, EC 2.1.2.2). Catalysed by phosphoribosylglycinamide formyltransferase 1: H9Q81_03725.
* 10-Formyltetrahydrofolate <=> Tetrahydrofolate. 10-Formyltetrahydrofolate + 1-(5'-Phosphoribosyl)-5-amino-4-imidazolecarboxamide <=> Tetrahydrofolate + 1-(5'-Phosphoribosyl)-5-formamido-4-imidazolecarboxamide (R04560, EC 2.1.2.3). Catalysed by phosphoribosylaminoimidazolecarboxamide formyltransferase / IMP cyclohydrolase: purH (H9Q81_03720).
* Folate => Tetrahydrofolate. Tetrahydrofolate + 2 NAD+ <=> Folate + 2 NADH + 2 H+ (R00937, EC 1.5.1.3). Catalysed by dihydrofolate reductase: H9Q81_00195.
* Folate => Tetrahydrofolate. Tetrahydrofolate + 2 NADP+ <=> Folate + 2 NADPH + 2 H+ (R00940, EC 1.5.1.3). Catalysed by dihydrofolate reductase: H9Q81_00195.
* Folate <=> Dihydrofolate. Dihydrofolate + NAD+ <=> Folate + NADH + H+ (R02235, EC 1.5.1.3). Catalysed by dihydrofolate reductase: H9Q81_00195.
* Folate <=> Dihydrofolate. Dihydrofolate + NADP+ <=> Folate + NADPH + H+ (R02236, EC 1.5.1.3). Catalysed by dihydrofolate reductase: H9Q81_00195.

Modules complete in this genome:
* C1-unit interconversion, prokaryotes (M00140)
